Pathway: Pentose and glucuronate interconversions - Curtobacterium flaccumfaciens pv. flaccumfaciens P990
KEGG pathway cqf00040
Organism: Curtobacterium flaccumfaciens pv. flaccumfaciens P990 (Prokaryotes > Bacteria > Actinomycetota > Curtobacterium)
Derived from the reference map by orthology, which does not show that the pathway is active here.
Class: Metabolism > Carbohydrate metabolism

Glucuronate degradation, glucuronate => pyruvate + glyceraldehyde-3P (module M00061, partly present)
1) D-Glucuronate <=> D-Fructuronate (R01482, EC 5.3.1.12). Catalysed by glucuronate isomerase: uxaC (GBG65_10945).
2) D-Fructuronate <=> D-Mannonate. D-Mannonate + NAD+ <=> D-Fructuronate + NADH + H+ (R02454, EC 1.1.1.57). Catalysed by fructuronate reductase: GBG65_10985.
3) D-Mannonate <=> 2-Dehydro-3-deoxy-D-gluconate. D-Mannonate <=> 2-Dehydro-3-deoxy-D-gluconate + H2O (R05606, EC 4.2.1.8). Catalysed by mannonate dehydratase: GBG65_10990.
4) 2-Dehydro-3-deoxy-D-gluconate <=> 2-Dehydro-3-deoxy-6-phospho-D-gluconate. Reaction R01541. No gene is listed for this step.
5) 2-Dehydro-3-deoxy-6-phospho-D-gluconate <=> Pyruvate + D-Glyceraldehyde 3-phosphate. Reaction R05605. No gene is listed for this step.

Further reactions
* UDP-glucose <=> UDP-glucuronate. UDP-glucose + H2O + 2 NAD+ <=> UDP-glucuronate + 2 NADH + 2 H+ (R00286, EC 1.1.1.22). Catalysed by UDPglucose 6-dehydrogenase: GBG65_00530, GBG65_16535.
* Xylitol <=> D-Xylulose. Xylitol + NAD+ <=> D-Xylulose + NADH + H+ (R01896, EC 1.1.1.14). Catalysed by L-iditol 2-dehydrogenase: GBG65_10895.
* D-Xylulose <=> D-Xylulose 5-phosphate. ATP + D-Xylulose <=> ADP + D-Xylulose 5-phosphate (R01639, EC 2.7.1.17). Catalysed by xylulokinase: GBG65_02065, xylB (GBG65_10860).
* D-Glucose 1-phosphate => UDP-glucose. UTP + D-Glucose 1-phosphate <=> Diphosphate + UDP-glucose (R00289, EC 2.7.7.9). Catalysed by UTP--glucose-1-phosphate uridylyltransferase: galU (GBG65_04245).
* D-Galacturonate <=> D-Tagaturonate (R01983, EC 5.3.1.12). Catalysed by glucuronate isomerase: uxaC.
* L-Xylulose <=> L-Xylulose 1-phosphate. ATP + L-Xylulose <=> ADP + L-Xylulose 1-phosphate (R01902, EC 2.7.1.5). Catalysed by rhamnulokinase: GBG65_02160.
* L-Xylulose <=> L-Lyxose (R01906, EC 5.3.1.-). Catalysed by L-rhamnose isomerase / sugar isomerase: rhaI (GBG65_02150).
* D-Xylose <=> D-Xylulose (R01432, EC 5.3.1.5). Catalysed by xylose isomerase: GBG65_10865.
* Xylitol => D-Xylose. Xylitol + Oxygen <=> D-Xylose + Hydrogen peroxide (R07152, EC 1.1.3.41). Catalysed by alditol oxidase: GBG65_01645, GBG65_02425.
* D-Ribulose 5-phosphate <=> D-Xylulose 5-phosphate (R01529, EC 5.1.3.1). Catalysed by ribulose-phosphate 3-epimerase: rpe (GBG65_14900).
* L-Arabinose <=> L-Ribulose (R01761, EC 5.3.1.4). Catalysed by L-arabinose isomerase: araA (GBG65_02430).
* L-Ribulose 5-phosphate <=> D-Xylulose 5-phosphate (R05850, EC 5.1.3.4). Catalysed by L-ribulose-5-phosphate 4-epimerase: GBG65_19405.
